MapMan bin: Cell wall organisation > sporopollenin > biosynthesis > hydroxyalkyl alpha-pyrone synthase
Species: Fragaria vesca
Database: MapMan bin assignment (PLAZA 5.0)
Identifier: 21.8.1.5
Parent bin: Cell wall organisation > sporopollenin > biosynthesis

Genes assigned to this bin (2):
- FvH4_2g02110
- FvH4_7g09471
